Tetrahydrofolate biosynthesis in Fusobacterium gonidiaformans 3-1-5R

Class: Cofactor biosynthesis. Proteins placed by automatic annotation (unreviewed entries).

Sub-pathway: 2-amino-4-hydroxy-6-hydroxymethyl-7,8-dihydropteridine diphosphate from 7,8-dihydroneopterin triphosphate
Step 3 of 4: dihydroneopterin aldolase (EC 4.1.2.25). Genes: folK (FSBG_01158, E5BGN8)
  7,8-dihydroneopterin = 6-hydroxymethyl-7,8-dihydropterin + glycolaldehyde [RHEA:10540]

Sub-pathway: 7,8-dihydrofolate from 2-amino-4-hydroxy-6-hydroxymethyl-7,8-dihydropteridine diphosphate and 4-aminobenzoate
Step 1 of 2: dihydropteroate synthase (EC 2.5.1.15). Genes: folP (FSBG_01159, E5BGN9)
  (7,8-dihydropterin-6-yl)methyl diphosphate + 4-aminobenzoate = 7,8-dihydropteroate + diphosphate [RHEA:19949]
